Tetrahydrofolate interconversion in Tenacibaculum pelagium

Class: One-carbon metabolism. Proteins placed by automatic annotation (unreviewed entries).

Member: glycine hydroxymethyltransferase (EC 2.1.2.1). Genes: glyA (H3Z83_00945, A0A839AJ17)
  (6R)-5,10-methylene-5,6,7,8-tetrahydrofolate + glycine + H2O = (6S)-5,6,7,8-tetrahydrofolate + L-serine [RHEA:15481]
Member: methylenetetrahydrofolate reductase (NADH) (EC 1.5.1.54); methylenetetrahydrofolate reductase [NAD(P)H] (EC 1.5.1.20). Genes: metF (H3Z83_04670, A0A839AN49)
  (6S)-5-methyl-5,6,7,8-tetrahydrofolate + NAD(+) = (6R)-5,10-methylene-5,6,7,8-tetrahydrofolate + NADH + H(+) [RHEA:19821]
Member: formate--tetrahydrofolate ligase (EC 6.3.4.3). Genes: fhs (H3Z83_05025, A0A839AL69)
  (6S)-5,6,7,8-tetrahydrofolate + formate + ATP = (6R)-10-formyltetrahydrofolate + ADP + phosphate [RHEA:20221]
Member: methenyltetrahydrofolate cyclohydrolase (EC 3.5.4.9); methylenetetrahydrofolate dehydrogenase (NADP(+)) (EC 1.5.1.5). Genes: folD (H3Z83_00270, A0A839AKL6)
  (6R)-5,10-methenyltetrahydrofolate + H2O = (6R)-10-formyltetrahydrofolate + H(+) [RHEA:23700]
  (6R)-5,10-methylene-5,6,7,8-tetrahydrofolate + NADP(+) = (6R)-5,10-methenyltetrahydrofolate + NADPH [RHEA:22812]
